One subsystem of AGORA2 Frisingicoccus caecimuris DSM 28559, a genome-scale metabolic model of Frisingicoccus caecimuris DSM 28559, version 2.01: 10 reactions and 7 genes.

1. 3,4-Dihydroxy-2-butanone-4-phosphate synthase, EC 4.1.99.12
   D-ribulose 5-phosphate(2-) => 3,4-dihydroxy-2-butanone 4-phosphate + Formate + H+  (cytosol)
   Genes: Frisingicoccus_caecimuris_DSM_28559__.RAST.CDS.1948 and Frisingicoccus_caecimuris_DSM_28559__.RAST.CDS.1948

2. riboflavin synthase, EC 2.5.1.9
   4-(1-D-Ribitylamino)-5-aminouracil + 3,4-dihydroxy-2-butanone 4-phosphate => 6,7-Dimethyl-8-(1-D-ribityl)lumazine + 2 H2O + phosphate  (cytosol)
   Genes: Frisingicoccus_caecimuris_DSM_28559__.RAST.CDS.1947

3. riboflavin synthase, EC 2.5.1.9
   2 6,7-Dimethyl-8-(1-D-ribityl)lumazine => 4-(1-D-Ribitylamino)-5-aminouracil + Riboflavin  (cytosol)
   Genes: Frisingicoccus_caecimuris_DSM_28559__.RAST.CDS.1949

4. Riboflavin Kinase, EC 2.7.1.26
   ATP + Riboflavin => ADP + FMN + H+  (cytosol)
   Genes: Frisingicoccus_caecimuris_DSM_28559__.RAST.CDS.1955 and Frisingicoccus_caecimuris_DSM_28559__.RAST.CDS.1955

5. FMN Adenylyltransferase, EC 2.7.7.2
   ATP + FMN + H+ => FAD + Diphosphate  (cytosol)
   Genes: Frisingicoccus_caecimuris_DSM_28559__.RAST.CDS.1955 and Frisingicoccus_caecimuris_DSM_28559__.RAST.CDS.1955

6. GTP cyclohydrolase II, EC 3.5.4.25
   GTP + 3 H2O => 2,5-Diamino-6-hydroxy-4-(5-phosphoribosylamino)-pyrimidine + Formate + 2 H+ + Diphosphate  (cytosol)
   Genes: Frisingicoccus_caecimuris_DSM_28559__.RAST.CDS.1948

7. diaminohydroxyphosphoribosylaminopyrimidine deaminase, EC 3.5.4.26
   2,5-Diamino-6-hydroxy-4-(5-phosphoribosylamino)-pyrimidine + H2O + H+ => 5-Amino-6-(5-phosphoribosylamino)uracil + Ammonium  (cytosol)
   Genes: Frisingicoccus_caecimuris_DSM_28559__.RAST.CDS.1950 and Frisingicoccus_caecimuris_DSM_28559__.RAST.CDS.1950

8. 5-amino-6-(5-phosphoribosylamino)uracil reductase, EC 1.1.1.193
   5-Amino-6-(5-phosphoribosylamino)uracil + H+ + NADPH => 5-Amino-6-(5-phosphoribitylamino)uracil + NADP+  (cytosol)
   Genes: Frisingicoccus_caecimuris_DSM_28559__.RAST.CDS.1950

9. pyrimidine phosphatase, EC 3.1.3.-
   5-Amino-6-(5-phosphoribitylamino)uracil + H2O => 4-(1-D-Ribitylamino)-5-aminouracil + phosphate  (cytosol)

10. GTP diphosphokinase, EC 2.7.6.5
   ATP + GTP => AMP + Guanosine 3-diphosphate 5-triphosphate + H+  (cytosol)
   Genes: Frisingicoccus_caecimuris_DSM_28559__.RAST.CDS.1382 or Frisingicoccus_caecimuris_DSM_28559__.RAST.CDS.1495

Genes: Frisingicoccus_caecimuris_DSM_28559__.RAST.CDS.1950, Frisingicoccus_caecimuris_DSM_28559__.RAST.CDS.1948, Frisingicoccus_caecimuris_DSM_28559__.RAST.CDS.1955, Frisingicoccus_caecimuris_DSM_28559__.RAST.CDS.1382, Frisingicoccus_caecimuris_DSM_28559__.RAST.CDS.1495, Frisingicoccus_caecimuris_DSM_28559__.RAST.CDS.1947, Frisingicoccus_caecimuris_DSM_28559__.RAST.CDS.1949

Subsystem: Vitamin B2 metabolism